Organism: Danio rerio

Receptors in cell-cell communication lists:
- efna1b: listed by ConnectomeDB2025; inferred from the human pair; PMID 22568954
- efna2a: listed by ConnectomeDB2025; inferred from the human pair; PMID 22568954
- efna3b: listed by ConnectomeDB2025; inferred from the human pair; PMID 22568954
- efna4: listed by ConnectomeDB2025; inferred from the human pair; PMID 22568954
- efna5b (Ephrin-A5b): listed by ConnectomeDB2025; inferred from the human pair; PMID 22568954, 23959867
- efnb1: listed by ConnectomeDB2025; inferred from the human pair; PMID 22568954
- efnb2a (Ephrin-B2a): listed by ConnectomeDB2025; inferred from the human pair; PMID 22568954
- efnb3b: listed by ConnectomeDB2025; inferred from the human pair; PMID 22568954

Ligand: epha4a
Protein name: Ephrin type-A receptor 4a (Fragment)